EMBL GEMs Lysobacter antibioticus ATCC 29479: Carbohydrates and related molecules
Organism: Lysobacter antibioticus ATCC 29479
4 reactions and 4 genes.
The model file names no subsystems; reactions are grouped by the subsystem or pathway that their identifiers have in BiGG, VMH, KEGG or MetaCyc, so a group may be only a fragment of its pathway.

reaction | equation | compartment | EC | gene rule | PMID
ALDD3: Aldehyde dehydrogenase  propanal  NAD | H2O + Nicotinamide adenine dinucleotide + Propanal => 2 H+ + Nicotinamide adenine dinucleotide - reduced + Propionate (n-C3:0) | cytosol | - | WP_057970564.1 | -
MCA: Methyl cis aconitase | 2-Methylcitrate <=> Methylisocitrate | cytosol | - | WP_057918868.1 | -
MLTG6: Maltodextrin glucosidase  dextrin | 2 H2O + Dextrin => 2 D-Glucose | cytosol | - | WP_082639066.1 | -
PGMT_B: B phosphoglucomutase | Beta D glucose 6 phosphate <=> Beta D Glucose 1 phosphate | cytosol | 5.4.2.6 | WP_057970640.1 | -

Genes: WP_057970564.1, WP_057918868.1, WP_082639066.1, WP_057970640.1